Quorum sensing - Rodentibacter abscessus
KEGG pathway rabs02024
Organism: Rodentibacter abscessus (Prokaryotes > Bacteria > other Gammaproteobacteria > Rodentibacter)
The steps and any description are KEGG's general ones. This genome's genes are matched to them by orthology.
Only part of this genome's gene assignments is listed here.
Class: Cellular Processes > Cellular community - prokaryotes

Genes:
  ribA (THUN1654_01730): GTP cyclohydrolase II [K01497; EC 3.5.4.25]
  aroG (THUN1654_06020): 3-deoxy-7-phosphoheptulonate synthase [K01626; EC 2.5.1.54]
  trpE (THUN1654_06980): anthranilate synthase component I [K01657; EC 4.1.3.27]
  THUN1654_06990: aminodeoxychorismate/anthranilate synthase component II [K01658; EC 4.1.3.27]
  THUN1654_00120: peptide ABC transporter substrate-binding protein [K02035]
  secA (THUN1654_11380): preprotein translocase subunit SecA [K03070; EC 7.4.2.8]
  secB (THUN1654_14860): preprotein translocase subunit SecB [K03071]
  secE (THUN1654_12920): preprotein translocase subunit SecE [K03073]
  secG (THUN1654_10380): preprotein translocase subunit SecG [K03075]
  secY (THUN1654_13280): preprotein translocase subunit SecY [K03076]
  ffh (THUN1654_09640): signal recognition particle subunit SRP54 [K03106; EC 3.6.5.4]
  ftsY (THUN1654_19170): fused signal recognition particle receptor [K03110]
  yajC (THUN1654_17990): preprotein translocase subunit YajC [K03210]
  yidC (THUN1654_09650): YidC/Oxa1 family membrane protein insertase [K03217]
  hfq (THUN1654_01040): host factor-I protein [K03666]
  qseC (THUN1654_06900): two-component system, OmpR family, sensor histidine kinase QseC [K07645; EC 2.7.13.3]
  THUN1654_16730: DMT family transporter [K09936]
  crp (THUN1654_12080): CRP/FNR family transcriptional regulator, cyclic AMP receptor protein [K10914]
  ribD (THUN1654_04050): diaminohydroxyphosphoribosylaminopyrimidine deaminase / 5-amino-6-(5-phosphoribosylamino)uracil reductase [K11752; EC 3.5.4.26, 1.1.1.193]
